RNA biosynthesis > transcriptional regulation > transcription factor (E2F)
Beta vulgaris, MapMan bin assignment (PLAZA 5.0)

Identifier: 15.5.10
Parent bin: RNA biosynthesis > transcriptional regulation

Genes assigned to this bin (2):
- EL10Ac5g10837
- EL10Ac7g16319
